Pathway: Riboflavin metabolism - Trametes versicolor
KEGG pathway tvs00740
Organism: Trametes versicolor (Eukaryotes > Fungi > Basidiomycetes > Agaricomycetes)
The steps and any description are KEGG's general ones. This genome's genes are matched to them by orthology.
Only part of this genome's gene assignments is listed here.
Class: Metabolism > Metabolism of cofactors and vitamins

Reactions
GTP => 2,5-Diamino-6-(5-phospho-D-ribosylamino)pyrimidin-4(3H)-one. GTP + 4 H2O <=> Formate + 2,5-Diamino-6-(5-phospho-D-ribosylamino)pyrimidin-4(3H)-one + 2 Orthophosphate (R00425, EC 3.5.4.25). Catalysed by GTP cyclohydrolase II: TRAVEDRAFT_143713.
Riboflavin => FMN. ATP + Riboflavin <=> ADP + FMN (R00549, EC 2.7.1.26). Catalysed by riboflavin kinase: TRAVEDRAFT_27320.
FMN => FAD. ATP + FMN <=> Diphosphate + FAD (R00161, EC 2.7.7.2). Catalysed by FAD synthetase: TRAVEDRAFT_155092.
FMN => Riboflavin. FMN + H2O <=> Riboflavin + Orthophosphate (R00548, EC 3.1.3.2). Catalysed by acid phosphatase: TRAVEDRAFT_126663, TRAVEDRAFT_152363, TRAVEDRAFT_38763; low molecular weight phosphotyrosine protein phosphatase: TRAVEDRAFT_41775.
